Pathway: Galactose metabolism - Solanum dulcamara (climbing nightshade)
KEGG pathway sdul00052
Organism: Solanum dulcamara (climbing nightshade) (Eukaryotes > Plants > Eudicots > Nightshade family)
The steps and any description are KEGG's general ones. This genome's genes are matched to them by orthology.
Class: Metabolism > Carbohydrate metabolism

Galactose degradation, Leloir pathway, galactose => alpha-D-glucose-1P (module M00632, partly present)
1. D-Galactose <=> alpha-D-Galactose (R10619, EC 5.1.3.3). Catalysed by aldose 1-epimerase: 129894466, 129873156, 129873158, 129874152, 129874153, 129896081.
2. alpha-D-Galactose => alpha-D-Galactose 1-phosphate. Reaction R01092. No gene is listed for this step.
3. alpha-D-Galactose 1-phosphate + UDP-glucose <=> UDP-alpha-D-galactose + D-Glucose 1-phosphate. UDP-glucose + alpha-D-Galactose 1-phosphate <=> D-Glucose 1-phosphate + UDP-alpha-D-galactose (R00955, EC 2.7.7.12). Catalysed by UDPglucose--hexose-1-phosphate uridylyltransferase: 129876505.
4. UDP-alpha-D-galactose <=> UDP-glucose. UDP-glucose <=> UDP-alpha-D-galactose (R00291, EC 5.1.3.2). Catalysed by UDP-glucose 4-epimerase: 129890003, 129890174, 129873450.

Further reactions
- D-Tagatose 6-phosphate <=> D-Tagatose 1,6-bisphosphate. D-Tagatose 6-phosphate + ATP <=> D-Tagatose 1,6-bisphosphate + ADP (R03236, EC 2.7.1.11). Catalysed by 6-phosphofructokinase 1: 129889278, 129903382, 129870998, 129892503, 129871264, 129894265, 129881949, 129898038.
- D-Tagatose 6-phosphate <=> D-Tagatose 1,6-bisphosphate. CTP + D-Tagatose 6-phosphate <=> CDP + D-Tagatose 1,6-bisphosphate (R03237, EC 2.7.1.11). Catalysed by 6-phosphofructokinase 1: 129889278, 129903382, 129870998, 129892503, 129871264, 129894265, 129881949, 129898038.
- D-Tagatose 6-phosphate <=> D-Tagatose 1,6-bisphosphate. UTP + D-Tagatose 6-phosphate <=> UDP + D-Tagatose 1,6-bisphosphate (R03238, EC 2.7.1.11). Catalysed by 6-phosphofructokinase 1: 129889278, 129903382, 129870998, 129892503, 129871264, 129894265, 129881949, 129898038.
- D-Tagatose 6-phosphate <=> D-Tagatose 1,6-bisphosphate. ITP + D-Tagatose 6-phosphate <=> IDP + D-Tagatose 1,6-bisphosphate (R03239, EC 2.7.1.11). Catalysed by 6-phosphofructokinase 1: 129889278, 129903382, 129870998, 129892503, 129871264, 129894265, 129881949, 129898038.
- alpha-D-Galactose 1-phosphate <=> UDP-alpha-D-galactose. UTP + alpha-D-Galactose 1-phosphate <=> Diphosphate + UDP-alpha-D-galactose (R00502, EC 2.7.7.64). Catalysed by UDP-sugar pyrophosphorylase: 129902203.
- Lactose => alpha-D-Glucose + D-Galactose. Lactose + H2O <=> alpha-D-Glucose + D-Galactose (R01678, EC 3.2.1.23). Catalysed by beta-galactosidase: 129888990; beta-galactosidase: 129898772.
- alpha-D-Glucose <=> alpha-D-Glucose 6-phosphate. ATP + alpha-D-Glucose <=> ADP + alpha-D-Glucose 6-phosphate (R01786, EC 2.7.1.1). Catalysed by hexokinase: 129900757, 129902876, 129904333, 129871306, 129895991, 129875187.
- alpha-D-Glucose 6-phosphate <=> alpha-D-Glucose. alpha-D-Glucose 6-phosphate + H2O <=> alpha-D-Glucose + Orthophosphate (R01788, EC 3.1.3.9). Catalysed by glucose-6-phosphatase: 129879811.
- Galactan => D-Galactose. Galactan + H2O <=> D-Galactose + Galactan (R01105, EC 3.2.1.23). Catalysed by beta-galactosidase: 129888990.
- UDP-alpha-D-galactose => alpha-D-Galactosyl-(1->3)-1D-myo-inositol. UDP-alpha-D-galactose + myo-Inositol <=> UDP + alpha-D-Galactosyl-(1->3)-1D-myo-inositol (R01192, EC 2.4.1.123). Catalysed by inositol 3-alpha-galactosyltransferase: 129886071, 129887087, 129872959, 129873777, 129875008, 129875102.
- alpha-D-Galactosyl-(1->3)-1D-myo-inositol <=> D-Galactose + myo-Inositol. alpha-D-Galactosyl-(1->3)-1D-myo-inositol + H2O <=> myo-Inositol + D-Galactose (R01194, EC 3.2.1.22). Catalysed by alpha-galactosidase: 129899169, 129871411, 129896337.
- Sucrose + alpha-D-Galactosyl-(1->3)-1D-myo-inositol => Raffinose. alpha-D-Galactosyl-(1->3)-1D-myo-inositol + Sucrose <=> myo-Inositol + Raffinose (R02411, EC 2.4.1.82). Catalysed by raffinose synthase: 129891147, 129891412, 129892267, 129873852.
- Raffinose => Sucrose. Raffinose + H2O <=> D-Galactose + Sucrose (R01103, EC 3.2.1.22). Catalysed by alpha-galactosidase: 129899169, 129871411, 129896337.
- Sucrose => D-Glucose + D-Fructose. Sucrose + H2O <=> D-Fructose + D-Glucose (R00801, EC 3.2.1.20, 3.2.1.26). Catalysed by alpha-glucosidase: 129870163, 129873951; beta-fructofuranosidase: 129876350, 129876368, 129899678, 129888534, 129877267, 129881442, 129882167, 129895475, 129896598.
- Raffinose => Melibiose. Raffinose + H2O <=> Melibiose + D-Fructose (R02410, EC 3.2.1.26). Catalysed by beta-fructofuranosidase: 129876350, 129876368, 129899678, 129888534, 129877267, 129881442, 129882167, 129895475, 129896598.
- Melibiose => D-Galactose + D-Glucose. Melibiose + H2O <=> D-Galactose + D-Glucose (R01101, EC 3.2.1.22). Catalysed by alpha-galactosidase: 129899169, 129871411, 129896337.
- Raffinose => Stachyose. alpha-D-Galactosyl-(1->3)-1D-myo-inositol + Raffinose <=> myo-Inositol + Stachyose (R03418, EC 2.4.1.67). Catalysed by stachyose synthetase: 129887098.
- Stachyose => D-Galactose + Raffinose. Stachyose + H2O <=> Raffinose + D-Galactose (R03634, EC 3.2.1.22). Catalysed by alpha-galactosidase: 129899169, 129871411, 129896337.
- Stachyose => D-Gal alpha 1->6D-Gal alpha 1->6D-Glucose. Stachyose + H2O <=> D-Gal alpha 1->6D-Gal alpha 1->6D-Glucose + D-Fructose (R03635, EC 3.2.1.26). Catalysed by beta-fructofuranosidase: 129876350, 129876368, 129899678, 129888534, 129877267, 129881442, 129882167, 129895475, 129896598.
- D-Gal alpha 1->6D-Gal alpha 1->6D-Glucose => Melibiose + D-Galactose. D-Gal alpha 1->6D-Gal alpha 1->6D-Glucose + H2O <=> D-Galactose + Melibiose (R05549, EC 3.2.1.22). Catalysed by alpha-galactosidase: 129899169, 129871411, 129896337.
- D-Glucose 1-phosphate <=> UDP-glucose. UTP + D-Glucose 1-phosphate <=> Diphosphate + UDP-glucose (R00289, EC 2.7.7.64, 2.7.7.9). Catalysed by UTP--glucose-1-phosphate uridylyltransferase: 129886875, 129878411, 129896306; UDP-sugar pyrophosphorylase: 129902203.
- D-Glucose 1-phosphate <=> alpha-D-Glucose 6-phosphate (R00959, EC 5.4.2.2). Catalysed by phosphoglucomutase: 129895207, 129884483.
- 3-beta-D-Galactosyl-sn-glycerol <=> Glycerol + D-Galactose. 3-beta-D-Galactosyl-sn-glycerol + H2O <=> D-Galactose + Glycerol (R01104, EC 3.2.1.22). Catalysed by alpha-galactosidase: 129899169, 129871411, 129896337.
- Epimelibiose <=> D-Mannose + D-Galactose. Epimelibiose + H2O <=> D-Mannose + D-Galactose (R01329, EC 3.2.1.22). Catalysed by alpha-galactosidase: 129899169, 129871411, 129896337.
- Melibiitol <=> D-Sorbitol + D-Galactose. Melibiitol + H2O <=> D-Sorbitol + D-Galactose (R02926, EC 3.2.1.22). Catalysed by alpha-galactosidase: 129899169, 129871411, 129896337.
